# Phytohormone action > brassinosteroid > biosynthesis > steroid 22-alpha-hydroxylase (DWF4)

Organism: Punica granatum
Source: MapMan bin assignment (PLAZA 5.0)

Genes assigned to this bin (1):
- PGR119G2200

Identifier: 11.3.1.1
Parent bin: Phytohormone action > brassinosteroid > biosynthesis
